Pathway: beta-Alanine metabolism - Ziziphus jujuba (Chinese jujube)
KEGG pathway zju00410
Organism: Ziziphus jujuba (Chinese jujube) (Eukaryotes > Plants > Eudicots > Buckthorn family)
Derived from the reference map by orthology, which does not show that the pathway is active here.
Class: Metabolism > Metabolism of other amino acids

[Pyrimidine degradation, uracil => beta-alanine, thymine => 3-aminoisobutanoate (module M00046, complete in this genome)]
(1) Uracil <=> 5,6-Dihydrouracil. 5,6-Dihydrouracil + NADP+ <=> Uracil + NADPH + H+ (R00978, EC 1.3.1.2). Catalysed by dihydropyrimidine dehydrogenase (NADP+): 107408650.
(2) 5,6-Dihydrouracil <=> 3-Ureidopropionate. 5,6-Dihydrouracil + H2O <=> 3-Ureidopropionate (R02269, EC 3.5.2.2). Catalysed by dihydropyrimidinase: 107428140, 125418751.
(3) 3-Ureidopropionate <=> beta-Alanine. 3-Ureidopropionate + H2O <=> beta-Alanine + CO2 + Ammonia (R00905, EC 3.5.1.6). Catalysed by beta-ureidopropionase: 107427862.
(4) New starting compound: Thymine => (R)-5,6-Dihydrothymine. (R)-5,6-Dihydrothymine + NADP+ <=> Thymine + NADPH + H+ (R01415, EC 1.3.1.2). Catalysed by dihydropyrimidine dehydrogenase (NADP+): 107408650.
(5) (R)-5,6-Dihydrothymine => (R)-3-Ureidoisobutyrate. (R)-5,6-Dihydrothymine + H2O <=> (R)-3-Ureidoisobutyrate (R03055, EC 3.5.2.2). Catalysed by dihydropyrimidinase: 107428140, 125418751.
(6) (R)-3-Ureidoisobutyrate => (R)-3-Amino-2-methylpropanoate. (R)-3-Ureidoisobutyrate + H2O <=> (R)-3-Amino-2-methylpropanoate + CO2 + Ammonia (R04666, EC 3.5.1.6). Catalysed by beta-ureidopropionase: 107427862.

[Malonate semialdehyde pathway, propanoyl-CoA => acetyl-CoA (module M00013, partly present)]
(1) Propanoyl-CoA <=> Propenoyl-CoA. Reaction R04432 or R12356. No gene is listed for this step.
(2) Propenoyl-CoA <=> 3-Hydroxypropionyl-CoA. 3-Hydroxypropionyl-CoA <=> Propenoyl-CoA + H2O (R03045, EC 4.2.1.17). Catalysed by enoyl-CoA hydratase: 107418973.
(3) 3-Hydroxypropionyl-CoA <=> 3-Hydroxypropanoate. 3-Hydroxypropanoate + CoA <=> 3-Hydroxypropionyl-CoA + H2O (R03158, EC 3.1.2.4). Catalysed by 3-hydroxyisobutyryl-CoA hydrolase: 107412886, 107412891, 107412943, 107416122, 107419751, 107424200, 107424205, 107429442, 107431861.
(4) 3-Hydroxypropanoate <=> 3-Oxopropanoate. 3-Hydroxypropanoate + NAD+ <=> 3-Oxopropanoate + NADH + H+ (R01608, EC 1.1.1.59). Catalysed by 3-hydroxyisobutyrate/3-hydroxypropionate dehydrogenase: 107405710.
(5) 3-Oxopropanoate => Acetyl-CoA. 3-Oxopropanoate + CoA + NAD+ <=> Acetyl-CoA + CO2 + NADH + H+ (R00705, EC 1.2.1.18, 1.2.1.27). Catalysed by malonate-semialdehyde dehydrogenase (acetylating) / methylmalonate-semialdehyde dehydrogenase: 107426539, 125424115. Alternatively: 3-Oxopropanoate + CoA + NADP+ <=> Acetyl-CoA + CO2 + NADPH + H+ (R00706, EC 1.2.1.18). Catalysed by malonate-semialdehyde dehydrogenase (acetylating) / methylmalonate-semialdehyde dehydrogenase: 107426539, 125424115.

[Further reactions]
beta-Alanine => Pantothenate. ATP + (R)-Pantoate + beta-Alanine <=> AMP + Diphosphate + Pantothenate (R02473, EC 6.3.2.1). Catalysed by pantoate--beta-alanine ligase: 107426771.
L-Aspartate => beta-Alanine. L-Aspartate <=> beta-Alanine + CO2 (R00489, EC 4.1.1.15). Catalysed by glutamate decarboxylase: 107415793, 107419654, 107419655, 107428053.
Malonyl-CoA => Acetyl-CoA. Malonyl-CoA <=> Acetyl-CoA + CO2 (R00233, EC 4.1.1.9). Catalysed by malonyl-CoA decarboxylase: 107420719.
Spermine => Spermidine + 3-Aminopropanal. Spermine + Oxygen + H2O <=> Spermidine + 3-Aminopropanal + Hydrogen peroxide (R09076, EC 1.5.3.16, 1.5.3.17). Catalysed by spermine oxidase: 107423979; polyamine oxidase: 107435113; polyamine oxidase: 107416625.
3-Aminopropanal => beta-Alanine. 3-Aminopropanal + NAD+ + H2O <=> beta-Alanine + NADH + H+ (R00904, EC 1.2.1.3). Catalysed by aldehyde dehydrogenase (NAD+): 107405734, 107412581, 107418949, 107425367, 107428629, 125421093, 132803832; aldehyde dehydrogenase family 7 member A1: 107423905.
Spermidine => 1,3-Diaminopropane + 4-Aminobutyraldehyde. Spermidine + Oxygen + H2O <=> 1,3-Diaminopropane + 4-Aminobutyraldehyde + Hydrogen peroxide (R01914, EC 1.5.3.14). Catalysed by polyamine oxidase: 107435113.
4-Aminobutyraldehyde => 4-Aminobutanoate. 4-Aminobutyraldehyde + NAD+ + H2O <=> 4-Aminobutanoate + NADH + H+ (R02549, EC 1.2.1.3). Catalysed by aldehyde dehydrogenase (NAD+): 107405734, 107412581, 107418949, 107425367, 107428629, 125421093, 132803832; aldehyde dehydrogenase family 7 member A1: 107423905.
1,3-Diaminopropane => 3-Aminopropanal. 1,3-Diaminopropane + Oxygen + H2O <=> 3-Aminopropanal + Ammonia + Hydrogen peroxide (R03139, EC 1.4.3.21). Catalysed by primary-amine oxidase: 107418311, 107419477, 107421646, 107423187, 107423189, 107423190, 107423201, 107423205, 107428609.
Spermidine => 3-Aminopropanal. Spermidine + Oxygen + H2O <=> Putrescine + 3-Aminopropanal + Hydrogen peroxide (R09077, EC 1.5.3.17). Catalysed by polyamine oxidase: 107416625.

[Other genes on the map]
107406525: acyl-coenzyme
107417184: acyl-coenzyme
107430263: peroxisomal acyl-coenzyme
107430862: acyl-coenzyme

[Modules complete in this genome]
Pyrimidine degradation, uracil => beta-alanine, thymine => 3-aminoisobutanoate (M00046)
